Organism: Brassica napus
Source: MapMan bin assignment (PLAZA 5.0)

Genes assigned to this bin (2):
- C08p09450
- A08p07800

MapMan bin: Carbohydrate metabolism > starch metabolism > degradation > phosphorylation > dikinase regulator (ESV1)
Identifier: 3.2.3.1.3
Parent bin: Carbohydrate metabolism > starch metabolism > degradation > phosphorylation
